L-methionine biosynthesis via de novo pathway in Chromohalobacter israelensis DSM 3043

Class: Amino-acid biosynthesis. Proteins placed by automatic annotation (unreviewed entries).

Sub-pathway: L-homoserine from L-aspartate
Step 1 of 3: aspartate kinase (EC 2.7.2.4). Genes: Csal_0626 (Q1QZX0)
  L-aspartate + ATP = 4-phospho-L-aspartate + ADP [RHEA:23776]
Step 2 of 3: aspartate-semialdehyde dehydrogenase (EC 1.2.1.11). Genes: asd (Csal_2450, Q1QUR1)
  L-aspartate 4-semialdehyde + phosphate + NADP(+) = 4-phospho-L-aspartate + NADPH + H(+) [RHEA:24284]
Step 3 of 3: homoserine dehydrogenase (EC 1.1.1.3). Genes: Csal_3010 (Q1QT54)
  L-homoserine + NAD(+) = L-aspartate 4-semialdehyde + NADH + H(+) [RHEA:15757]

Sub-pathway: O-succinyl-L-homoserine from L-homoserine
Step 1 of 1: homoserine O-succinyltransferase (EC 2.3.1.46). Genes: metXS (Csal_3057, Q1QT07)
  L-homoserine + succinyl-CoA = O-succinyl-L-homoserine + CoA [RHEA:22008]

Sub-pathway: L-homocysteine from O-succinyl-L-homoserine
Step 1 of 1. Genes: metZ (Csal_1268, Q1QY35)
  O-succinyl-L-homoserine + hydrogen sulfide = L-homocysteine + succinate [RHEA:27826]

Sub-pathway: L-methionine from L-homocysteine (MetH route)
Step 1 of 1: methionine synthase (EC 2.1.1.13). Genes: Csal_1889 (Q1QWB7)
  (6S)-5-methyl-5,6,7,8-tetrahydrofolate + L-homocysteine = (6S)-5,6,7,8-tetrahydrofolate + L-methionine [RHEA:11172]
